Mismatch repair - Streptobacillus moniliformis
KEGG pathway smf03430
Organism: Streptobacillus moniliformis (Prokaryotes > Bacteria > Fusobacteriota > Streptobacillus)
Derived from the reference map by orthology, which does not show that the pathway is active here.
Only part of this genome's gene assignments is listed here.
Class: Genetic Information Processing > Replication and repair

Genes
  Smon_0947: DNA ligase (NAD+) [K01972; EC 6.5.1.2]
  Smon_1474: DNA polymerase III subunit alpha [K02337; EC 2.7.7.7]
  Smon_0578: DNA polymerase III subunit beta [K02338; EC 2.7.7.7]
  Smon_0366: DNA polymerase III subunit delta [K02340; EC 2.7.7.7]
  Smon_0637: DNA polymerase III subunit delta' [K02341; EC 2.7.7.7]
  Smon_0754: DNA polymerase III subunit epsilon [K02342; EC 2.7.7.7]
  Smon_0741: DNA polymerase III subunit gamma/tau [K02343; EC 2.7.7.7]
  Smon_1480: single-strand DNA-binding protein [K03111]
  Smon_0008: DNA mismatch repair protein MutS [K03555]
  Smon_1041: DNA mismatch repair protein MutL [K03572]
  Smon_0919: exodeoxyribonuclease VII large subunit [K03601; EC 3.1.11.6]
  Smon_0619: exodeoxyribonuclease VII small subunit [K03602; EC 3.1.11.6]
  Smon_0964: ATP-dependent DNA helicase UvrD/PcrA/SRS2 [K03657; EC 5.6.2.4]
  Smon_0332: DNA polymerase III subunit alpha, Gram-positive type [K03763; EC 2.7.7.7]
  Smon_0394: DNA adenine methylase [K06223; EC 2.1.1.72]
  Smon_0634: DNA mismatch repair protein MutS2 [K07456]
